Organism: Maioricimonas rarisocia. Proteins placed by automatic annotation (unreviewed entries).

Sub-pathway: FMN from riboflavin (ATP route)
Step 1 of 1: riboflavin kinase (EC 2.7.1.26); FAD synthase (EC 2.7.7.2). Genes: ribF (Mal4_36250, A0A517Z9X2)
  riboflavin + ATP = FMN + ADP + H(+) [RHEA:14357]
  FMN + ATP + H(+) = FAD + diphosphate [RHEA:17237]

Pathway: FMN biosynthesis (cofactor biosynthesis) in Maioricimonas rarisocia.
